Phosphatidylglycerol biosynthesis in Rhinoptilus africanus

Class: Phospholipid metabolism. Proteins placed by automatic annotation (unreviewed entries).

Sub-pathway: phosphatidylglycerol from CDP-diacylglycerol
Step 1 of 2: CDP-diacylglycerol--glycerol-3-phosphate 1-phosphatidyltransferase (EC 2.7.8.5). Genes: Pgs1 (RHIAFR_R06775, A0A7L1IR29)
  a CDP-1,2-diacyl-sn-glycerol + sn-glycerol 3-phosphate = a 1,2-diacyl-sn-glycero-3-phospho-(1'-sn-glycero-3'-phosphate) + CMP + H(+) [RHEA:12593]
